# Dental Pulp Exposure

Organism: Mus musculus
Source: Rat Genome Database disease ontology annotations
Evidence codes: ISO sequence orthology

The result of pathological changes in the hard tissue of a tooth caused by carious lesions, mechanical factors, or trauma, which render the pulp susceptible to bacterial invasion from the external environment.

Genes annotated directly (6):
- S100b (S100 protein, beta polypeptide, neural): ISO PMID:20043976
- Optn (optineurin): ISO PMID:16109995
- Cd86 (CD86 antigen): ISO PMID:20113783; ISO PMID:20171363
- Hcn1 (hyperpolarization activated cyclic nucleotide gated potassium channel 1): ISO PMID:17645513
- Hcn2 (hyperpolarization-activated, cyclic nucleotide-gated K+ 2): ISO PMID:17645513
- Hcn3 (hyperpolarization-activated, cyclic nucleotide-gated K+ 3): ISO PMID:17645513

Identifier: DOID:9000930
Parent terms: is a dental pulp disease
